Multi-process regulation > SnRK1-kinase regulatory system > SnRK1-interacting factor (FLZ)
Zostera marina, MapMan bin assignment (PLAZA 5.0)

Identifier: 27.3.3
Parent bin: Multi-process regulation > SnRK1-kinase regulatory system

Genes assigned to this bin (17):
Zosma01g03040, Zosma01g03050, Zosma01g06460, Zosma01g28090, Zosma01g42610, Zosma01g42620, Zosma02g06020, Zosma02g19440, Zosma03g18610, Zosma03g18800, Zosma03g18950, Zosma03g18960, Zosma03g25410, Zosma04g26380, Zosma05g03010, Zosma06g05650, Zosma06g21960
